Phenylalanine degradation III

Organism: Chlamydomonas reinhardtii
Source: Plant Reactome R-CRE-1119267; GO: L-phenylalanine catabolic process (GO:0006559)

Inferred computationally, by protein orthology, from the curated rice pathway; names of forms and residue numbers follow that pathway's proteins.

Part of: Amino acid catabolism

Steps in order:

1. Conversion of cytosolic phenylpyruvate into phenylacetaldehyde
Inputs: phenylpyruvate
Outputs: CO2 + Phenylacetaldehyde
Location: cytosol
Catalysed by: CHLRE_03g165700v5, phenylpyruvate decarboxylase activity (EC 4.1.1.43)
Where:
  phenylpyruvate = keto-phenylpyruvic acid
Next: step 2

2. Conversion of cytosolic phenylacetaldehyde into phenylethanol
Inputs: Phenylacetaldehyde + NADH
Outputs: NAD+ + 2-phenylethanol
Location: cytosol
Catalysed by: Homologues of ADH, alcohol dehydrogenase (NAD+) activity (EC 1.1.1.1)
Where:
  Homologues of ADH = any of CHLRE_12g543400v5, CHLRE_12g543350v5

Genes (3): CHLRE_03g165700v5, CHLRE_12g543350v5, CHLRE_12g543400v5